One subsystem of Mouse-GEM, a genome-scale metabolic model of Mus musculus, version 2.1.0: 11 reactions and 7 genes.

reaction | equation | compartment | EC | gene rule | PMID
pyridoxal-5'-phosphate phosphohydrolase | H2O + pyridoxal-phosphate => Pi + pyridoxal | cytosol | 3.1.3.74 | Sh3bp1 or Phospho2 or Klhl23 or Pdxp | 1322411, 14522954
ATP:pyridoxal 5'-phosphotransferase | ATP + pyridoxal => ADP + H+ + pyridoxal-phosphate | cytosol | 2.7.1.35 | Pdxk | 6088736
pyridoxine:oxygen oxidoreductase (deaminating) | H2O2 + pyridoxal <=> O2 + pyridoxine | cytosol | 1.1.3.12, 1.4.3.5 | Pnpo | 6088736, 9601034
ATP:pyridoxine 5'-phosphotransferase | ATP + pyridoxine => ADP + H+ + pyridoxine-phosphate | cytosol | 2.7.1.35 | Pdxk | 6088736
pyridoxine 5'-phosphate:oxygen oxidoreductase | O2 + pyridoxine-phosphate => H2O2 + pyridoxal-phosphate | cytosol | 1.4.3.5 | Pnpo | 6088736, 9601034
pyridoxine-5'-phosphate phosphohydrolase | H2O + pyridoxine-phosphate => Pi + pyridoxine | cytosol | 3.1.3.74 | Phospho2 or Pdxp | -
pyridoxal:oxygen 4-oxidoreductase | H2O + O2 + pyridoxal => 4-pyridoxate + H2O2 | cytosol | 1.2.3.1 | Aox1 | -
ATP:pyridoxal 5'-phosphotransferase | ATP + pyridoxamine => ADP + H+ + pyridoxamine-phosphate | cytosol | 2.7.1.35 | Pdxk | 6088736
pyridoxamine-5'-phosphate:oxygen oxidoreductase (deaminating) | H2O + O2 + pyridoxamine-phosphate => H+ + H2O2 + NH3 + pyridoxal-phosphate | cytosol | 1.4.3.5 | Pnpo | 6088736, 9601034
pyridoxamine-5'-phosphate phosphohydrolase | H2O + pyridoxamine-phosphate => Pi + pyridoxamine | cytosol | 3.1.3.74 | Phospho2 or Pdxp | -
pyridoxamine:oxygen oxidoreductase (deaminating) | H2O + O2 + pyridoxamine => H+ + H2O2 + NH3 + pyridoxal | cytosol | 1.4.3.5 | Pnpo | 6088736, 9601034

Subsystem: Vitamin B6 metabolism